Organism: Fragaria vesca
Source: MapMan bin assignment (PLAZA 5.0)

Component RRP40 (1):
FvH4_5g05270

Component RRP41 (3):
FvH4_2g10710, FvH4_2g30520, FvH4_4g15330

Component RRP42 (1):
FvH4_6g40740

Component RRP43 (1):
FvH4_6g23810

Component RRP45 (1):
FvH4_1g30010

Component RRP46 (1):
FvH4_2g35660

Component RRP4 (1):
FvH4_2g24140

Component CSL4 (1):
FvH4_6g01510

Component MTR3/RRP41L (1):
FvH4_3g31780

MapMan bin: RNA processing > RNA surveillance > exosome complex > EXO9 core complex
Identifier: 16.4.1.1
Parent bin: RNA processing > RNA surveillance > exosome complex
Child terms with annotated genes: RNA processing > RNA surveillance > exosome complex > EXO9 core complex > component RRP40 (1); RNA processing > RNA surveillance > exosome complex > EXO9 core complex > component RRP41 (3); RNA processing > RNA surveillance > exosome complex > EXO9 core complex > component RRP42 (1); RNA processing > RNA surveillance > exosome complex > EXO9 core complex > component RRP43 (1); RNA processing > RNA surveillance > exosome complex > EXO9 core complex > component RRP45 (1); RNA processing > RNA surveillance > exosome complex > EXO9 core complex > component RRP46 (1); RNA processing > RNA surveillance > exosome complex > EXO9 core complex > component RRP4 (1); RNA processing > RNA surveillance > exosome complex > EXO9 core complex > component CSL4 (1); RNA processing > RNA surveillance > exosome complex > EXO9 core complex > component MTR3/RRP41L (1)
